EMBL GEMs Thermovenabulum gondwanense R270: Amino acids and related molecules
Organism: Thermovenabulum gondwanense R270
16 reactions and 11 genes.
The model file names no subsystems; reactions are grouped by the subsystem or pathway that their identifiers have in BiGG, VMH, KEGG or MetaCyc, so a group may be only a fragment of its pathway.

reaction | equation | compartment | EC | gene rule | PMID
ACODA_1: Acetylornithine deacetylase | N2-Acetyl-L-ornithine + H2O -> Acetate + L Ornithine | cytosol | 3.5.1.14, 3.5.1.16 | WP_068748677.1 | -
ADPDA: N6 acetyl LL 2 6 diaminoheptanedioate amidohydrolase | H2O + N6 Acetyl LL 2 6 diaminopimelate <-> LL-2,6-Diaminoheptanedioate + Acetate | cytosol | - | - | -
OCBT_1: Ornithine carbamoyltransferase | Carbamoyl phosphate + L Ornithine <-> L-Citrulline + H+ + Phosphate | cytosol | 2.1.3.3 | WP_083947294.1 | -
APATi: Tetrahydrodipicolinate acetyltransferase | Acetyl-CoA + H2O + 2,3,4,5-Tetrahydrodipicolinate -> CoA + N Acetyl L 2 amino 6 oxopimelate | cytosol | 2.3.1.-, 2.3.1.89 | - | -
APTA1i: Acetyl L L diaminopimelate aminotransferase | L-Glutamate + N Acetyl L 2 amino 6 oxopimelate -> 2-Oxoglutarate + N6 Acetyl LL 2 6 diaminopimelate | cytosol | - | WP_068748371.1 | -
DAAOP: D alanyl aminopeptidase | D-Alanyl-D-alanine + H2O -> 2 D-Alanine | extracellular space | 3.4.13.22 | WP_068748044.1 | -
DHAD3: Dihydroxy acid dehydratase  2 3 dihydroxy 3 methylpentanoate | (R)-2,3-Dihydroxy-3-methylpentanoate -> H2O + R 2 Oxo 3 methylpentanoate | cytosol | - | - | -
ILEDHr: Isoleucine dehydrogenase | H2O + L-Isoleucine + NAD+ <-> H+ + NADH + Ammonium + R 2 Oxo 3 methylpentanoate | cytosol | 1.4.1.20, 1.4.1.9 | WP_068749386.1 | -
IG3PS_1: Imidazole glycerol 3 phosphate synthase | L-Glutamine + 5-[(5-phospho-1-deoxyribulos-1-ylamino)methylideneamino]-1-(5-phosphoribosyl)imidazole-4-carboxamide -> 5-Amino-1-(5-Phospho-D-ribosyl)imidazole-4-carboxamide + D-erythro-1-(Imidazol-4-yl)glycerol 3-phosphate + L-Glutamate + 2 H+ | cytosol | 2.4.2.-, 4.1.3.-, 4.3.2. | WP_068749188.1 | -
HSTPTr: Histidinol phosphate transaminase | L-Glutamate + 3-(Imidazol-4-yl)-2-oxopropyl phosphate -> 2-Oxoglutarate + H+ + L-Histidinol phosphate | cytosol | 2.6.1.9 | WP_068749219.1 | -
IZPN_1: Imidazolonepropionase | H2O + 4-Imidazolone-5-propanoate -> N-Formimidoyl-L-glutamate | cytosol | 3.5.2, 3.5.2.7 | WP_068748608.1 | -
FGLU_1: Formimidoylglutamase | H2O + N-Formimidoyl-L-glutamate -> L-Glutamate + Formamide | cytosol | 3.5.3.8 | - | -
PRAMPC_1: Phosphoribosyl AMP cyclohydrolase | H+ + H2O + 1-(5-Phosphoribosyl)-AMP -> 1-(5-Phosphoribosyl)-5-[(5-phosphoribosylamino)methylideneamino]imidazole-4-carboxamide | cytosol | 3.5.4.19 | WP_068749189.1 | -
SHSL3: O succinylhomoserine lyase  methanethiol | O-Succinyl-L-homoserine + Methanethiol -> H+ + L-Methionine + Succinate | cytosol | 4.2.99.9 | - | -
TRPAS1: Tryptophanase  L cysteine | L-Cysteine + H2O -> H+ + Hydrogen sulfide + Ammonium + Pyruvate | cytosol | 4.4.1.1, 4.4.1.28, 4.4.1.8 | WP_068747312.1 | -
UNK5: 2 keto 4 methylthiobutyrate transamination | L-Aspartate + 2-keto-4-methylthiobutyrate -> L-Methionine + Oxaloacetate | cytosol | - | WP_068748124.1 | -

Genes: WP_068748677.1, WP_068748371.1, WP_068748044.1, WP_068749219.1, WP_068749188.1, WP_068749386.1, WP_068748608.1, WP_083947294.1, WP_068749189.1, WP_068747312.1, WP_068748124.1